EMBL GEMs Nocardia carnea NBRC 14403: Fatty Acid Metabolism
Organism: Nocardia carnea NBRC 14403
11 reactions and 7 genes.
The model file names no subsystems; reactions are grouped by the subsystem or pathway that their identifiers have in BiGG, VMH, KEGG or MetaCyc, so a group may be only a fragment of its pathway.

- H+ + NADPH + O2 + Palmitoyl-CoA (n-C16:0CoA) → 2 H2O + Hexadecenoyl-CoA (n-C16:1CoA) + NADP+ in the cytosol. Palmitoyl CoA desaturase  n C160CoA   n C161CoA (EC 1.14.19.1), encoded by ON22_RS20330 [WP_033243237_1].
- H+ + NADPH + O2 + Stearoyl-CoA (n-C18:0CoA) → 2 H2O + NADP+ + Octadecenoyl-CoA (n-C18:1CoA) in the cytosol. Stearoyl CoA desaturase  n C180CoA   n C181CoA (EC 1.14.19.1), encoded by ON22_RS02830 [WP_033244113_1].
- ATP + 9 CoA + 7 FAD + 8 H2O + 8 NAD+ + Octadecenoate (n-C18:1) → 9 Acetyl-CoA + AMP + 7 FADH2 + 8 H+ + 8 NADH + Diphosphate in the cytosol. FAO10, encoded by ON22_RS01075 [WP_033243897_1] and ON22_RS01080 [WP_033243898_1] and ON22_RS05340 [WP_033245876_1] and ON22_RS24110 [WP_043740575_1].
- ATP + 8 CoA + 6 FAD + 7 H2O + Hexadecenoate (n-C16:1) + 7 NAD+ → 8 Acetyl-CoA + AMP + 6 FADH2 + 7 H+ + 7 NADH + Diphosphate in the cytosol. FAO11, encoded by ON22_RS01075 [WP_033243897_1] and ON22_RS01080 [WP_033243898_1] and ON22_RS05340 [WP_033245876_1] and ON22_RS24110 [WP_043740575_1].
- Dodecanoate (n-C12:0) + 3 H+ + Malonyl-CoA + 2 NADPH → CO2 + CoA + H2O + 2 NADP+ + Tetradecanoate (n-C14:0) in the cytosol. Fatty acid synthase  n C140 (EC 2.3.1.85), encoded by ON22_RS24305 [WP_033246360_1].
- ATP + 7 CoA + 6 FAD + 6 H2O + 6 NAD+ + Tetradecanoate (n-C14:0) → 7 Acetyl-CoA + AMP + 6 FADH2 + 6 H+ + 6 NADH + Diphosphate in the cytosol. Fatty acid oxidation (tetradecanoate), encoded by ON22_RS01075 [WP_033243897_1] and ON22_RS01080 [WP_033243898_1] and ON22_RS05340 [WP_033245876_1] and ON22_RS24110 [WP_043740575_1].
- H2O + Phosphatidylethanolamine (dihexadecanoyl, n-C16:0) → 2-Acyl-sn-glycero-3-phosphoethanolamine (n-C16:0) + H+ + Hexadecanoate (n-C16:0) in the cytosol. PLIPA1E160 (EC 3.1.1.32), no gene assigned.
- ATP + 8 CoA + 7 FAD + 7 H2O + Hexadecanoate (n-C16:0) + 7 NAD+ → 8 Acetyl-CoA + AMP + 7 FADH2 + 7 H+ + 7 NADH + Diphosphate in the cytosol. Fatty acid oxidation (n-C16:0), encoded by ON22_RS01075 [WP_033243897_1] and ON22_RS01080 [WP_033243898_1] and ON22_RS05340 [WP_033245876_1] and ON22_RS24110 [WP_043740575_1].
- H2O + Phosphatidylethanolamine (dioctadecanoyl, n-C18:0) → 2-Acyl-sn-glycero-3-phosphoethanolamine (n-C18:0) + H+ + Octadecanoate (n-C18:0) in the cytosol. PLIPA1E180 (EC 3.1.1.32), no gene assigned.
- ATP + 9 CoA + 8 FAD + 8 H2O + 8 NAD+ + Octadecanoate (n-C18:0) → 9 Acetyl-CoA + AMP + 8 FADH2 + 8 H+ + 8 NADH + Diphosphate in the cytosol. Fatty acid oxidation (octadecanoate), encoded by ON22_RS01075 [WP_033243897_1] and ON22_RS01080 [WP_033243898_1] and ON22_RS05340 [WP_033245876_1] and ON22_RS24110 [WP_043740575_1].
- 3 H+ + Malonyl-CoA + 2 NADPH + Octadecanoate (n-C18:0) → CO2 + CoA + H2O + 2 NADP+ + Arachidic acid in the cytosol. FAS200, no gene assigned.